A KEGG organism pathway
Organism: Pseudoduganella armeniaca (Prokaryotes > Bacteria > Betaproteobacteria > Pseudoduganella)
The steps and any description are KEGG's general ones. This genome's genes are matched to them by orthology.

Reactions:
- 5-Fluoromuconolactone => 2-Maleylacetate. 5-Fluoromuconolactone + H2O <=> 2-Maleylacetate + Hydrofluoric acid (R08120, EC 3.1.1.45). Catalysed by carboxymethylenebutenolidase: C9I28_06735, C9I28_25355.
- 3-Fluoro-cis,cis-muconate <=> 4-Fluoromuconolactone (R08116, EC 5.5.1.1). Catalysed by muconate cycloisomerase: C9I28_27300.
- 4-Fluoromuconolactone => 2-Maleylacetate. 4-Fluoromuconolactone + H2O <=> 2-Maleylacetate + Hydrofluoric acid (R08121, EC 3.1.1.45). Catalysed by carboxymethylenebutenolidase: C9I28_06735, C9I28_25355.

The pathway described above: Fluorobenzoate degradation - Pseudoduganella armeniaca
KEGG pathway masz00364
Class: Metabolism > Xenobiotics biodegradation and metabolism
